Organism: Paenibacillus pinisoli. Proteins placed by automatic annotation (unreviewed entries).

Member: phosphatidylglycerol--prolipoprotein diacylglyceryl transferase (EC 2.5.1.145). Genes: lgt (D3P09_13355, A0A3A6PF30)
  L-cysteinyl-[prolipoprotein] + a 1,2-diacyl-sn-glycero-3-phospho-(1'-sn-glycerol) = an S-1,2-diacyl-sn-glyceryl-L-cysteinyl-[prolipoprotein] + sn-glycerol 1-phosphate + H(+) [RHEA:56712]

Pathway: lipoprotein biosynthesis (diacylglyceryl transfer) (protein modification) in Paenibacillus pinisoli.
